Phytyl-PP biosynthesis

Organism: Oryza glumaepatula
Source: Plant Reactome R-OGU-1119602; GO: phytyl diphosphate biosynthetic process (GO:0033521)

Inferred computationally, by protein orthology, from the curated rice pathway; names of forms and residue numbers follow that pathway's proteins.

Part of: Secondary metabolism

Steps in order:

Step 1. geranylgeranyl diphosphate+NADPH->dihydrogeranylgeranyl-PP+NADP+
Inputs: geranylgeranyl diphosphate + NADPH
Outputs: dihydrogeranylgeranyl-PP + NADP+
Location: plastid stroma
Catalysed by: OGLUM02G32950, oxidoreductase activity, acting on the CH-CH group of donors, NAD or NADP as acceptor (EC 1.3.1)
Where:
  geranylgeranyl diphosphate = 2-trans,6-trans,10-trans-geranylgeranyl diphosphate
Followed by: step 2

Step 2. dihydrogeranylgeranyl-PP+NADPH->tetrahydrogeranylgeranyl-PP+NADP+
Inputs: NADPH + dihydrogeranylgeranyl-PP
Outputs: tetrahydrogeranylgeranyl-PP + NADP+
Location: plastid stroma
Catalysed by: OGLUM02G32950, oxidoreductase activity, acting on the CH-CH group of donors, NAD or NADP as acceptor (EC 1.3.1)
Followed by: step 3

Step 3. tetrahydrogeranylgeranyl-PP+NADPH->phytyl-PP+NADP+
Inputs: tetrahydrogeranylgeranyl-PP + NADPH
Outputs: phytyl-PP + NADP+
Location: plastid stroma
Catalysed by: OGLUM02G32950, oxidoreductase activity, acting on the CH-CH group of donors, NAD or NADP as acceptor (EC 1.3.1)
Where:
  phytyl-PP = (E)-3,7,11,15-tetramethylhexadec-2-en-1-yl diphosphate

Members (1): OGLUM02G32950